A KEGG organism pathway
Organism: Pseudomonas rhizosphaerae (Prokaryotes > Bacteria > other Gammaproteobacteria > Pseudomonas)
The steps and any description are KEGG's general ones. This genome's genes are matched to them by orthology.

## Reaction sequence 1
1. Chorismate <=> 4-Hydroxybenzoate. 4-Hydroxybenzoate + Pyruvate <=> Chorismate (R01302, EC 4.1.3.40). Catalysed by chorismate lyase: LT40_16685.
2. 4-Hydroxybenzoate + all-trans-Polyprenyl diphosphate => 4-Hydroxy-3-polyprenylbenzoate. all-trans-Polyprenyl diphosphate + 4-Hydroxybenzoate <=> 4-Hydroxy-3-polyprenylbenzoate + Diphosphate (R05000, EC 2.5.1.39). Catalysed by 4-hydroxybenzoate polyprenyltransferase: ubiA (LT40_16680).
3. 4-Hydroxy-3-polyprenylbenzoate => 2-Polyprenylphenol. 2-Polyprenylphenol + CO2 <=> 4-Hydroxy-3-polyprenylbenzoate (R04985, EC 4.1.1.98). Catalysed by 4-hydroxy-3-polyprenylbenzoate decarboxylase: LT40_17160; flavin prenyltransferase: LT40_19060.
4. 2-Polyprenylphenol => 2-Polyprenyl-6-hydroxyphenol. 2-Polyprenylphenol + NADPH + H+ + Oxygen <=> 2-Polyprenyl-6-hydroxyphenol + NADP+ + H2O (R08768, EC 1.14.13.240). Catalysed by 2-polyprenylphenol 6-hydroxylase: LT40_17225.
5. 2-Polyprenyl-6-hydroxyphenol => 2-Polyprenyl-6-methoxyphenol. 2-Polyprenyl-6-hydroxyphenol + S-Adenosyl-L-methionine <=> 2-Polyprenyl-6-methoxyphenol + S-Adenosyl-L-homocysteine (R08769, EC 2.1.1.222). Catalysed by 2-polyprenyl-6-hydroxyphenyl methylase / 3-demethylubiquinone-9 3-methyltransferase: LT40_06180.
6. 2-Polyprenyl-6-methoxyphenol => 2-Methoxy-6-all-trans-polyprenyl-1,4-benzoquinol. 2-Polyprenyl-6-methoxyphenol + Oxygen <=> 2-Methoxy-6-all-trans-polyprenyl-1,4-benzoquinol + H2O (R12658, EC 1.14.13.-). Catalysed by 2-octaprenyl-6-methoxyphenol hydroxylase: LT40_17220.
7. 2-Methoxy-6-all-trans-polyprenyl-1,4-benzoquinol => 5-Methoxy-2-methyl-3-(all-trans-polyprenyl)benzene-1,4-diol. S-Adenosyl-L-methionine + 2-Methoxy-6-all-trans-polyprenyl-1,4-benzoquinol <=> S-Adenosyl-L-homocysteine + 5-Methoxy-2-methyl-3-(all-trans-polyprenyl)benzene-1,4-diol (R09737, EC 2.1.1.201). Catalysed by demethylmenaquinone methyltransferase / 2-methoxy-6-polyprenyl-1,4-benzoquinol methylase: ubiE (LT40_14560).
8. 5-Methoxy-2-methyl-3-(all-trans-polyprenyl)benzene-1,4-diol => 3-Demethylubiquinol. 5-Methoxy-2-methyl-3-(all-trans-polyprenyl)benzene-1,4-diol + Reduced acceptor + Oxygen <=> 3-Demethylubiquinol + Acceptor + H2O (R12067, EC 1.14.99.60). Catalysed by 3-demethoxyubiquinol 3-hydroxylase: LT40_18505.
9. 3-Demethylubiquinol => Ubiquinol. S-Adenosyl-L-methionine + 3-Demethylubiquinol <=> S-Adenosyl-L-homocysteine + Ubiquinol (R12657, EC 2.1.1.64). Catalysed by 2-polyprenyl-6-hydroxyphenyl methylase / 3-demethylubiquinone-9 3-methyltransferase: LT40_06180.

## Further reactions
Chorismate <=> Isochorismate (R01717, EC 5.4.4.2). Catalysed by isochorismate synthase: LT40_08450.
1,4-Dihydroxy-2-naphthoyl-CoA => 1,4-Dihydroxy-2-naphthoate. 1,4-Dihydroxy-2-naphthoyl-CoA + H2O <=> 1,4-Dihydroxy-2-naphthoate + CoA (R07262, EC 3.1.2.28). Catalysed by 1,4-dihydroxy-2-naphthoyl-CoA hydrolase: LT40_06015.
Demethylmenaquinol => Menaquinol. Demethylmenaquinol + S-Adenosyl-L-methionine <=> Menaquinol + S-Adenosyl-L-homocysteine (R09736, EC 2.1.1.163). Catalysed by demethylmenaquinone methyltransferase / 2-methoxy-6-polyprenyl-1,4-benzoquinol methylase: ubiE.
Phylloquinone => Phylloquinol. Phylloquinone + NADH + H+ <=> Phylloquinol + NAD+ (R03816, EC 1.6.5.2). Catalysed by NAD(P)H dehydrogenase (quinone): LT40_02945; NAD(P)H dehydrogenase (quinone): LT40_05710.
Links 2-Polyprenyl-3-methyl-6-methoxy-1,4-benzoquinone and 2-Polyprenyl-3-methyl-5-hydroxy-6-methoxy-1,4-benzoquinone. 2-Polyprenyl-3-methyl-6-methoxy-1,4-benzoquinone + Reduced acceptor + Oxygen <=> 2-Polyprenyl-3-methyl-5-hydroxy-6-methoxy-1,4-benzoquinone + Acceptor + H2O (R08775, EC 1.14.13.-). Catalysed by 3-demethoxyubiquinol 3-hydroxylase: LT40_18505.
Menaquinone => Menaquinol. Menaquinone + H+ + NADH <=> Menaquinol + NAD+ (R02964, EC 1.6.5.2). Catalysed by NAD(P)H dehydrogenase (quinone): LT40_02945; NAD(P)H dehydrogenase (quinone): LT40_05710.
4-Hydroxybenzoyl-CoA => 4-Hydroxybenzoate. 4-Hydroxybenzoyl-CoA + H2O <=> 4-Hydroxybenzoate + CoA (R01301, EC 3.1.2.23). Catalysed by 4-hydroxybenzoyl-CoA thioesterase: LT40_05005.
2-Polyprenyl-6-methoxyphenol + Oxygen <=> 2-Polyprenyl-6-methoxy-1,4-benzoquinone + H2O (R08773, EC 1.14.13.-). Catalysed by 2-octaprenyl-6-methoxyphenol hydroxylase: LT40_17220.
2-Polyprenyl-6-methoxy-1,4-benzoquinone + S-Adenosyl-L-methionine <=> 2-Polyprenyl-3-methyl-6-methoxy-1,4-benzoquinone + S-Adenosyl-L-homocysteine (R08774). Catalysed by demethylmenaquinone methyltransferase / 2-methoxy-6-polyprenyl-1,4-benzoquinol methylase: ubiE.

The pathway described above: Ubiquinone and other terpenoid-quinone biosynthesis - Pseudomonas rhizosphaerae
KEGG pathway prh00130
Class: Metabolism > Metabolism of cofactors and vitamins

## Modules complete in this genome
Ubiquinone biosynthesis, prokaryotes, chorismate (+ polyprenyl-PP) => ubiquinol (M00117)
